Pathway: beta-Alanine metabolism - Cyclobacterium amurskyense
KEGG pathway camu00410
Organism: Cyclobacterium amurskyense (Prokaryotes > Bacteria > Bacteroidota > Cyclobacterium)
Projected from a reference pathway through KEGG orthologs, so not all of it need apply to this organism.
Only part of this genome's gene assignments is listed here.
Class: Metabolism > Metabolism of other amino acids

[Reactions]
Propanoyl-CoA <=> Propenoyl-CoA. Propanoyl-CoA + Oxygen <=> Propenoyl-CoA + Hydrogen peroxide (R12356, EC 1.3.3.6). Catalysed by acyl-CoA oxidase: CA2015_3889.
3-Ureidopropionate <=> beta-Alanine. 3-Ureidopropionate + H2O <=> beta-Alanine + CO2 + Ammonia (R00905, EC 3.5.1.6). Catalysed by beta-ureidopropionase: CA2015_3716.
